Transferases: transferring phosphorus-containing groups (EC 2.7) in the metabolic network rhea_FUSNN of Fusobacterium nucleatum subsp. nucleatum (strain ATCC 25586 / DSM 15643 / BCRC 10681 / CIP 101130 / JCM 8532 / KCTC 2640 / LMG 13131 / VPI 4355)

- NAD(+) kinase: ADP + NADP(+) + H(+) <=> NAD(+) + ATP [generic compartment 1]. Genes: FN0267. EC 2.7.1.23
- pantothenate kinase: ADP + H(+) + (R)-4'-phosphopantothenate <=> ATP + (R)-pantothenate [generic compartment 1]. Genes: FN0761. EC 2.7.1.33
- shikimate kinase: ADP + 3-phosphoshikimate + H(+) <=> ATP + shikimate [generic compartment 1]. Genes: FN0822. EC 2.7.1.71
- diadenylate cyclase: 3',3'-c-di-AMP + 2 diphosphate <=> 2 ATP [generic compartment 1]. Genes: FN0158. EC 2.7.7.85
- 4-(cytidine 5'-diphospho)-2-C-methyl-D-erythritol kinase: ADP + 4-CDP-2-C-methyl-D-erythritol 2-phosphate + H(+) <=> ATP + 4-CDP-2-C-methyl-D-erythritol [generic compartment 1]. Genes: FN0021. EC 2.7.1.148
- 2-C-methyl-D-erythritol 4-phosphate cytidylyltransferase: CTP + H(+) + 2-C-methyl-D-erythritol 4-phosphate <=> diphosphate + 4-CDP-2-C-methyl-D-erythritol [generic compartment 1]. Genes: FN1580. EC 2.7.7.60
- holo-[acyl-carrier-protein] synthase: holo-[ACP] + adenosine 3',5'-bisphosphate <=> apo-[ACP] + CoA [generic compartment 1]. Genes: FN1342. EC 2.7.8.7
- DNA-directed RNA polymerase: RNA(n) + a ribonucleoside 5'-triphosphate <=> diphosphate + RNA(n+1) [generic compartment 1]. Genes: FN1283 or FN2036 or FN2035. EC 2.7.7.6
- polyribonucleotide nucleotidyltransferase: RNA(n) + a ribonucleoside 5'-diphosphate <=> RNA(n+1) + phosphate [generic compartment 1]. Genes: FN1708. EC 2.7.7.8
- DNA-directed DNA polymerase: diphosphate + DNA(n+1) <=> DNA(n) + a 2'-deoxyribonucleoside 5'-triphosphate [generic compartment 1]. Genes: FN1199. EC 2.7.7.7
- 3-deoxy-manno-octulosonate cytidylyltransferase: CTP + 3-deoxy-alpha-D-manno-oct-2-ulosonate <=> diphosphate + CMP-3-deoxy-beta-D-manno-octulosonate [generic compartment 1]. Genes: FN0807. EC 2.7.7.38
- guanylate kinase: GMP + ATP <=> GDP + ADP [generic compartment 1]. Genes: FN2033. EC 2.7.4.8
- nicotinate-nucleotide adenylyltransferase: deamido-NAD(+) + diphosphate <=> nicotinate beta-D-ribonucleotide + ATP + H(+) [generic compartment 1]. Genes: FN1132. EC 2.7.7.18
- UMP kinase: UDP + ADP <=> UMP + ATP [generic compartment 1]. Genes: FN1622. EC 2.7.4.22
- ribose-phosphate diphosphokinase: alpha-D-ribofuranose 5-phosphate + ATP <=> 5-phospho-alpha-D-ribose 1-diphosphate + AMP + 3 H(+) [generic compartment 1]. Genes: FN1992. EC 2.7.6.1
- pantetheine-phosphate adenylyltransferase: 3'-dephospho-CoA + diphosphate <=> ATP + H(+) + (R)-4'-phosphopantetheine [generic compartment 1]. Genes: FN0156. EC 2.7.7.3
- (d)CMP kinase: CDP + ADP <=> CMP + ATP [generic compartment 1]. Genes: FN1607. EC 2.7.4.25
- dephospho-CoA kinase: 3'-dephospho-CoA + ATP <=> ADP + CoA + H(+) [generic compartment 1]. Genes: FN1932. EC 2.7.1.24
- phosphoglycerate kinase: (2R)-3-phospho-glyceroyl phosphate + ADP <=> ATP + (2R)-3-phosphoglycerate [generic compartment 1]. Genes: FN0654. EC 2.7.2.3
- glycerol kinase: ADP + sn-glycerol 3-phosphate + H(+) <=> ATP + glycerol [generic compartment 1]. Genes: FN1839. EC 2.7.1.30
- UDP-N-acetylglucosamine diphosphorylase: UTP + N-acetyl-alpha-D-glucosamine 1-phosphate + H(+) <=> diphosphate + UDP-N-acetyl-alpha-D-glucosamine [generic compartment 1]. Genes: FN1991. EC 2.7.7.23
- phospho-N-acetylmuramoyl-pentapeptide-transferase: UMP + di-trans,octa-cis-undecaprenyl diphospho-N-acetyl-alpha-D-muramoyl-L-alanyl-D-glutamyl-meso-2,6-diaminopimeloyl-D-alanyl-D-alanine <=> di-trans,octa-cis-undecaprenyl phosphate + UDP-N-acetyl-alpha-D-muramoyl-L-alanyl-gamma-D-glutamyl-meso-2,6-diaminopimeloyl-D-alanyl-D-alanine [generic compartment 1]. Genes: FN1459. EC 2.7.8.13
- glucose-1-phosphate adenylyltransferase: diphosphate + ADP-alpha-D-glucose <=> alpha-D-glucose 1-phosphate + ATP + H(+) [generic compartment 1]. Genes: FN0855. EC 2.7.7.27
- 6-phosphofructokinase: beta-D-fructose 6-phosphate + ATP <=> ADP + beta-D-fructose 1,6-bisphosphate + H(+) [generic compartment 1]. Genes: FN0410. EC 2.7.1.11
- adenosylcobinamide-GDP ribazoletransferase: GMP + adenosylcobalamin 5'-phosphate + H(+) <=> alpha-ribazole 5'-phosphate + adenosylcob(III)inamide-GDP [generic compartment 1]. Genes: FN0912. EC 2.7.8.26
- UDP-glucose--hexose-1-phosphate uridylyltransferase: UDP-alpha-D-galactose + alpha-D-glucose 1-phosphate <=> UDP-alpha-D-glucose + alpha-D-galactose 1-phosphate [generic compartment 1]. Genes: FN2108. EC 2.7.7.12
- adenosylcobinamide-GDP ribazoletransferase: GMP + adenosylcob(III)alamin + H(+) <=> adenosylcob(III)inamide-GDP + alpha-ribazole [generic compartment 1]. Genes: FN0912. EC 2.7.8.26
- galactokinase: ADP + alpha-D-galactose 1-phosphate + H(+) <=> alpha-D-galactose + ATP [generic compartment 1]. Genes: FN2107. EC 2.7.1.6
- acetate kinase: ADP + acetyl phosphate <=> ATP + acetate [generic compartment 1]. Genes: FN1171. EC 2.7.2.1
- adenylate kinase: 2 ADP <=> AMP + ATP [generic compartment 1]. Genes: FN1298. EC 2.7.4.3
- (d)CMP kinase: ADP + dCDP <=> ATP + dCMP [generic compartment 1]. Genes: FN1607. EC 2.7.4.25
